# Protein export - Mariprofundus ferrinatatus
KEGG pathway mfn03060
Organism: Mariprofundus ferrinatatus (Prokaryotes > Bacteria > other Pseudomonadota > Mariprofundus)
Genes are placed on KEGG's reference pathway by orthology. The organism may not use every step.
Class: Genetic Information Processing > Folding, sorting and degradation

The protein export is the active transport of proteins from the cytoplasm to the exterior of the cell, or to the periplasmic compartment in Gram-negative bacteria. The sec dependent pathway is the general protein export system that transports newly synthesized proteins into or across the cell membrane. The translocation channel is formed from a conserved trimeric membrane protein complex, called the Sec61/SecY complex. The twin-arginine translocation (Tat) pathway is another protein transport system that transports folded proteins in bacteria, archaea, and chloroplasts. Many Tat systems comprise three functionally different membrane proteins, TatA, TatB, and TatC, but TatA and TatE seem to have overlapping functions, with TatA having by far the more important role.

## Genes
  Ga0123462_1917: protein translocase subunit secY/sec61 alpha [K03076]
  Ga0123462_2267: preprotein translocase subunit SecE [K03073]
  Ga0123462_0020: preprotein translocase subunit SecG [K03075]
  Ga0123462_0792: preprotein translocase subunit SecD [K03072]
  Ga0123462_0791: protein translocase subunit secF [K03074]
  Ga0123462_0793: protein translocase subunit yajC [K03210]
  Ga0123462_2285: protein translocase subunit yidC [K03217]
  Ga0123462_2202: protein translocase subunit secA [K03070; EC 7.4.2.8]
  Ga0123462_1157: protein translocase subunit secB [K03071]
  Ga0123462_0408: signal recognition particle subunit FFH/SRP54 (srp54) [K03106; EC 3.6.5.4]
  Ga0123462_0355: signal recognition particle-docking protein FtsY [K03110]
  Ga0123462_1510: sec-independent protein translocase protein TatA [K03116]
  Ga0123462_1509: sec-independent protein translocase protein TatB [K03117]
  Ga0123462_1508: sec-independent protein translocase protein TatC [K03118]
  Ga0123462_1381: signal peptidase I Serine peptidase, MEROPS family S26A [K03100; EC 3.4.21.89]
  Ga0123462_0385: signal peptidase II [K03101; EC 3.4.23.36]
